KBase model GCF_000496595.1: Fatty acid biosynthesis
Organism: Candidatus Liberibacter americanus str. Sao Paulo
29 reactions and 9 genes.
The model file names no subsystems; reactions are grouped by the subsystem or pathway that their identifiers have in BiGG, VMH, KEGG or MetaCyc, so a group may be only a fragment of its pathway.

reaction | equation | compartment | EC | gene rule | PMID
rxn06672_c0: biotin-carboxyl-carrier-protein:carbon-dioxide ligase (ADP-forming) | ATP + H2CO3 + Holo-[carboxylase] <=> ADP + Phosphate + H+ + Carboxybiotin-carboxyl-carrier protein | cytosol | 6.3.4.14 | LAM_RS04630 | -
rxn05336_c0: (3R)-3-Hydroxypalmitoyl-[acyl-carrier-protein]:NADP+ oxidoreductase | NADP + R-3-hydroxypalmitoyl-acyl-carrierprotein- <=> NADPH + 3-oxohexadecanoyl-acp | cytosol | 1.1.1.100, 2.3.1.85, 2.3.1.86 | LAM_RS04355 | -
rxn05340_c0: (3R)-3-Hydroxydodecanoyl-[acyl-carrier-protein]:NADP+ oxidoreductase | NADP + D-3-Hydroxydodecanoyl-[acp] <=> NADPH + 3-oxododecanoyl-acp | cytosol | 1.1.1.100, 2.3.1.85, 2.3.1.86 | LAM_RS04355 | -
rxn05322_c0: Butyryl-[acyl-carrier protein]:malonyl-CoA C-acyltransferase(decarboxylating, oxoacyl- and enoyl-reducing) | NADH + 2 H+ + But-2-enoyl-[acyl-carrier protein] => NAD + Butyryl-ACP | cytosol | 1.3.1.9, 2.3.1.86 | LAM_RS00450 and LAM_RS03965 | -
rxn05346_c0: butyryl-[acyl-carrier protein]:malonyl-[acyl-carrier-protein] C-acyltransferase (decarboxylating) | Butyryl-ACP + Malonyl-acyl-carrierprotein- => CO2 + 3-Oxohexanoyl-[acp] + ACP | cytosol | 2.3.1.179, 2.3.1.180, 2.3.1.41 | (LAM_RS04345 and LAM_RS00595 and LAM_RS02025) or LAM_RS00445 | -
rxn05337_c0: (3R)-3-Hydroxyhexanoyl-[acyl-carrier-protein]:NADP+ oxidoreductase | NADP + D-3-Hydroxyhexanoyl-[acp] <=> NADPH + 3-Oxohexanoyl-[acp] | cytosol | 1.1.1.100, 2.3.1.85, 2.3.1.86 | LAM_RS04355 | -
rxn05458_c0: [Acyl-carrier-protein] acetyltransferase | CoA + H+ + hexadecanoyl-acp <=> Palmitoyl-CoA + ACP | cytosol | - | LAM_RS04360 | -
rxn05465_c0: Malonyl-CoA:[acyl-carrier-protein] S-malonyltransferase | H+ + Malonyl-CoA + ACP <=> CoA + Malonyl-acyl-carrierprotein- | cytosol | 2.3.1.39, 2.3.1.85, 2.3.1.86 | LAM_RS04360 | -
rxn05350_c0: hexanoyl-[acyl-carrier protein]:malonyl-[acyl-carrier-protein] C-acyltransferase (decarboxylating) | H+ + Hexanoyl-ACP + Malonyl-acyl-carrierprotein- => CO2 + 3-oxooctanoyl-acp + ACP | cytosol | 2.3.1.179, 2.3.1.180, 2.3.1.41 | (LAM_RS04345 and LAM_RS00595 and LAM_RS02025) or LAM_RS00445 | -
rxn05341_c0: (3R)-3-Hydroxyoctanoyl-[acyl-carrier-protein]:NADP+ oxidoreductase | NADP + (R)-3-Hydroxyoctanoyl-[acyl-carrier protein] <=> NADPH + H+ + 3-oxooctanoyl-acp | cytosol | 1.1.1.100, 2.3.1.85, 2.3.1.86 | LAM_RS04355 | -
rxn05349_c0: acetyl-CoA:[acyl-carrier-protein] S-acetyltransferase | Acetyl-CoA + ACP <=> CoA + Acetyl-ACP | cytosol | 2.3.1.179, 2.3.1.180, 2.3.1.38 | LAM_RS04345 and LAM_RS00595 and LAM_RS02025 | -
rxn05347_c0: Acyl-[acyl-carrier-protein]:malonyl-[acyl-carrier-protein] C-acyltransferase (decarboxylating) | Malonyl-acyl-carrierprotein- + Acetyl-ACP => CO2 + Acetoacetyl-ACP + ACP | cytosol | 2.3.1.179, 2.3.1.180, 2.3.1.41 | (LAM_RS02025 and LAM_RS04345 and LAM_RS00595) or LAM_RS00445 | -
rxn05339_c0: (3R)-3-Hydroxybutanoyl-[acyl-carrier protein]:NADP+ oxidoreductase | NADP + (R)-3-Hydroxybutanoyl-[acyl-carrier protein] <=> NADPH + Acetoacetyl-ACP | cytosol | 1.1.1.100, 2.3.1.85, 2.3.1.86 | LAM_RS04355 | -
rxn09422_c0: fatty acyl-ACP synthase (n-C8:0ACP), mitochondrial, lumped reaction | 6 NADPH + 6 H+ + 3 Malonyl-acyl-carrierprotein- + Acetyl-ACP => 3 H2O + 6 NADP + 3 CO2 + Octanoyl-ACP + 3 ACP | cytosol | - | - | -
rxn05343_c0: Octanoyl-[acyl-carrier protein]:malonyl-[acyl-carrier-protein] C-acyltransferase (decarboxylating) | Octanoyl-ACP + Malonyl-acyl-carrierprotein- => CO2 + 3-oxodecanoyl-acp + ACP | cytosol | 2.3.1.179, 2.3.1.180, 2.3.1.41 | (LAM_RS04345 and LAM_RS00595 and LAM_RS02025) or LAM_RS00445 | -
rxn05338_c0: (3R)-3-Hydroxydecanoyl-[acyl-carrier-protein]:NADP+ oxidoreductase | NADP + (R)-3-Hydroxydecanoyl-[acyl-carrier protein] <=> NADPH + H+ + 3-oxodecanoyl-acp | cytosol | 1.1.1.100, 2.3.1.85, 2.3.1.86 | LAM_RS04355 | -
rxn05348_c0: Decanoyl-[acyl-carrier protein]:malonyl-[acyl-carrier-protein] C-acyltransferase (decarboxylating) | Decanoyl-ACP + Malonyl-acyl-carrierprotein- => CO2 + 3-oxododecanoyl-acp + ACP | cytosol | 2.3.1.179, 2.3.1.180, 2.3.1.41 | (LAM_RS04345 and LAM_RS00595 and LAM_RS02025) or LAM_RS00445 | -
rxn05345_c0: dodecanoyl-[acyl-carrier-protein]:malonyl-[acyl-carrier-protein] C-acyltransferase (decarboxylating) | Dodecanoyl-ACP + Malonyl-acyl-carrierprotein- => CO2 + 3-oxotetradecanoyl-acp + ACP | cytosol | 2.3.1.179, 2.3.1.180, 2.3.1.41 | (LAM_RS04345 and LAM_RS00595 and LAM_RS02025) or LAM_RS00445 | -
rxn05342_c0: (3R)-3-Hydroxytetradecanoyl-[acyl-carrier-protein]:NADP+ oxidoreductase | NADP + HMA <=> NADPH + 3-oxotetradecanoyl-acp | cytosol | 1.1.1.100, 2.3.1.85, 2.3.1.86 | LAM_RS04355 | -
rxn05344_c0: Tetradecanoyl-[acyl-carrier protein]:malonyl-[acyl-carrier-protein] C-acyltransferase (decarboxylating) | Myristoyl-ACP + Malonyl-acyl-carrierprotein- => CO2 + 3-oxohexadecanoyl-acp + ACP | cytosol | 2.3.1.179, 2.3.1.180, 2.3.1.41 | (LAM_RS02025 and LAM_RS04345 and LAM_RS00595) or LAM_RS00445 | -
rxn07579_c0: rxn07579 | NADH + H+ + (2E)-Octadecenoyl-[acp] <=> NAD + Stearoyl-[acyl-carrier protein] | cytosol | 1.3.1.-, 1.3.1.9 | LAM_RS00450 and LAM_RS03965 | -
rxn05325_c0: Octanoyl-[acyl-carrier protein]:malonyl-CoA C-acyltransferase(decarboxylating, oxoacyl- and enoyl-reducing) | NADH + H+ + (2E)-Octenoyl-[acp] => NAD + Octanoyl-ACP | cytosol | 1.3.1.9, 2.3.1.86 | LAM_RS00450 and LAM_RS03965 | -
rxn05328_c0: Hexadecanoyl-[acyl-carrier protein]:malonyl-CoA C-acyltransferase(decarboxylating, oxoacyl- and enoyl-reducing) | NADH + H+ + (2E)-Hexadecenoyl-[acp] => NAD + hexadecanoyl-acp | cytosol | 1.3.1.9, 2.3.1.86 | LAM_RS00450 and LAM_RS03965 | -
rxn05323_c0: Tetradecanoyl-[acyl-carrier protein]:malonyl-CoA C-acyltransferase(decarboxylating, oxoacyl- and enoyl-reducing) | NADH + 2 H+ + (2E)-Tetradecenoyl-[acp] => NAD + Myristoyl-ACP | cytosol | 1.3.1.9, 2.3.1.86 | LAM_RS00450 and LAM_RS03965 | -
rxn05326_c0: Hexanoyl-[acyl-carrier protein]:malonyl-CoA C-acyltransferase(decarboxylating, oxoacyl- and enoyl-reducing) | NADH + H+ + (2E)-Hexenoyl-[acp] => NAD + Hexanoyl-ACP | cytosol | 1.3.1.9, 2.3.1.86 | LAM_RS00450 and LAM_RS03965 | -
rxn05331_c0: (3R)-3-Hydroxybutanoyl-[acyl-carrier-protein] hydro-lyase | D-3-Hydroxydodecanoyl-[acp] => H2O + (2E)-Dodecenoyl-[acp] | cytosol | 2.3.1.85, 2.3.1.86, 4.2.1.58 | - | -
rxn05324_c0: Dodecanoyl-[acyl-carrier protein]:malonyl-CoA C-acyltransferase(decarboxylating, oxoacyl- and enoyl-reducing) | NADH + 2 H+ + (2E)-Dodecenoyl-[acp] => NAD + Dodecanoyl-ACP | cytosol | 1.3.1.9, 2.3.1.86 | LAM_RS00450 and LAM_RS03965 | -
rxn05333_c0: (3R)-3-Hydroxybutanoyl-[acyl-carrier-protein] hydro-lyase | (R)-3-Hydroxydecanoyl-[acyl-carrier protein] => H2O + H+ + (2E)-Decenoyl-[acp] | cytosol | 2.3.1.85, 2.3.1.86, 4.2.1.58 | - | -
rxn05327_c0: Decanoyl-[acyl-carrier protein]:malonyl-CoA C-acyltransferase(decarboxylating, oxoacyl- and enoyl-reducing) | NADH + 2 H+ + (2E)-Decenoyl-[acp] => NAD + Decanoyl-ACP | cytosol | 1.3.1.9, 2.3.1.86 | LAM_RS00450 and LAM_RS03965 | -

Genes: LAM_RS04345, LAM_RS00595, LAM_RS02025, LAM_RS00445, LAM_RS04630, LAM_RS00450, LAM_RS03965, LAM_RS04360, LAM_RS04355